Valine, leucine and isoleucine degradation - Aliarcobacter cryaerophilus
KEGG pathway acre00280
Organism: Aliarcobacter cryaerophilus (Prokaryotes > Bacteria > Campylobacterota > Aliarcobacter)
Projected from a reference pathway through KEGG orthologs, so not all of it need apply to this organism.
Class: Metabolism > Amino acid metabolism

Reactions
* L-Leucine <=> 4-Methyl-2-oxopentanoate. L-Leucine + 2-Oxoglutarate <=> 4-Methyl-2-oxopentanoate + L-Glutamate (R01090, EC 2.6.1.42). Catalysed by branched-chain amino acid aminotransferase: ilvE (ACRYA_1888).
* Enzyme N6-(dihydrolipoyl)lysine => Enzyme N6-(lipoyl)lysine. Enzyme N6-(dihydrolipoyl)lysine + NAD+ <=> Enzyme N6-(lipoyl)lysine + NADH + H+ (R07618, EC 1.8.1.4). Catalysed by dihydrolipoyl dehydrogenase: lpdA (ACRYA_0724).
* (S)-3-Hydroxyisobutyrate <=> (S)-Methylmalonate semialdehyde. (S)-3-Hydroxyisobutyrate + NAD+ <=> (S)-Methylmalonate semialdehyde + NADH + H+ (R05066, EC 1.1.1.31). Catalysed by 3-hydroxyisobutyrate dehydrogenase: ACRYA_0496.
* L-Valine <=> 3-Methyl-2-oxobutanoic acid. L-Valine + 2-Oxoglutarate <=> 3-Methyl-2-oxobutanoic acid + L-Glutamate (R01214, EC 2.6.1.42). Catalysed by branched-chain amino acid aminotransferase: ilvE.
* L-Isoleucine <=> (S)-3-Methyl-2-oxopentanoic acid. L-Isoleucine + 2-Oxoglutarate <=> (S)-3-Methyl-2-oxopentanoic acid + L-Glutamate (R02199, EC 2.6.1.42). Catalysed by branched-chain amino acid aminotransferase: ilvE.
